A KEGG organism pathway
Organism: Centruroides vittatus (striped bark scorpion) (Eukaryotes > Animals > other Arthropods > Chelicerates)
Derived from the reference map by orthology, which does not show that the pathway is active here.
Only part of this genome's gene assignments is listed here.

## Interactions and regulation (reference wiring, genes placed by orthology)
  raptor binds 136989972 [MTOR].
  136989972 [MTOR] binds Lst8.
  The complex of raptor + 136989972 [MTOR] + Lst8 inhibits the complex of 136984399 [ULK2] + Atg101 by phosphorylation.
  The complex of raptor + 136989972 [MTOR] + Lst8 activates Tap42.
  Pi3K59F activates 1-Phosphatidyl-D-myo-inositol by phosphorylation.
  Atg10 activates Atg12.
  Atg5 binds Atg12.
  Atg16 binds the complex of Atg12 + Atg5.
  The complex of Atg16 + Atg12 + Atg5 indirectly activates 136980225 [GABARAP]/136986491 [GABARAP].
  The complex of Atg16 + Atg12 + Atg5 activates Atg3.
  Atg3 activates 136980225 [GABARAP]/136986491 [GABARAP].
  Atg7 activates Atg12 and 136980225 [GABARAP]/136986491 [GABARAP].

## Genes
  Pi3K59F (136990241): phosphatidylinositol 3-kinase [K00914; EC 2.7.1.137]
  136989972: serine/threonine-protein kinase mTOR [K07203; EC 2.7.11.1]
  raptor (136975078): regulatory associated protein of mTOR [K07204]
  Lst8 (136987153): target of rapamycin complex subunit LST8 [K08266]
  136984399: serine/threonine-protein kinase unc-51-like [K08269; EC 2.7.11.1]
  Vps15 (136985365): phosphoinositide-3-kinase, regulatory subunit 4 [K08333; EC 2.7.11.1]
  Atg6 (136988098): beclin [K08334]
  Atg12 (136984145): ubiquitin-like protein ATG12 [K08336]
  Atg7 (136981619): ubiquitin-like modifier-activating enzyme ATG7 [K08337]
  Atg5 (136977212): autophagy-related protein 5 [K08339]
  136980225: gamma-aminobutyric acid receptor-associated protein-like 2 isoform X1 [K08341]
  136986491: gamma-aminobutyric acid receptor-associated protein [K08341]
  Atg3 (136989081): ubiquitin-like-conjugating enzyme ATG3 [K08343]
  Tap42 (136984939): immunoglobulin-binding protein 1 [K17606]
  Atg10 (136969009): ubiquitin-like-conjugating enzyme ATG10 [K17888]
  Atg16 (136971391): autophagy-related protein 16-1 [K17890]
  Atg2 (136978278): autophagy-related protein 2 [K17906]
  Atg9 (136987437): autophagy-related protein 9 [K17907]
  136989179: autophagy-related protein 18 [K17908]
  Atg101 (136978188): autophagy-related protein 101 [K19730]

Name of this pathway: Autophagy - other - Centruroides vittatus (striped bark scorpion)
KEGG pathway cvs04136
Class: Cellular Processes > Transport and catabolism
